One subsystem of 16bestgem Saccharina latissima FEMALE, a genome-scale metabolic model of Saccharina latissima: 12 reactions and 69 genes.

reaction | equation | compartment | EC | gene rule | PMID
(S)-Malate:NADP+ oxidoreductase(oxaloacetate-decarboxylating) | (S)-malate + NAD+ → NADH + pyruvate + CO2 | cytosol | - | (S_latissima_F_contig139_2876_1) or (S_latissima_F_contig338_10101_1) or (S_latissima_F_contig665_14408_1) or (S_latissima_F_contig1131_1103_1) | -
2-Phospho-D-glycerate hydro-lyase | 2-phospho-D-glycerate ⇌ phosphoenolpyruvate + H2O | cytosol | - | (S_latissima_F_contig1728_4737_1) or (S_latissima_F_contig852_16417_1) or (S_latissima_F_contig3633_10522_1) or (S_latissima_F_contig714_15008_1) | -
ATP:oxaloacetate carboxy-lyase (transphosphorylating) | oxaloacetate + ATP ⇌ CO2 + phosphoenolpyruvate + ADP | cytosol | - | (S_latissima_F_contig1279_2103_1) or (S_latissima_F_contig2802_8733_1) | -
2-Phospho-D-glycerate 2,3-phosphomutase | 2-phospho-D-glycerate ⇌ 3-phospho-D-glycerate | cytosol | - | (S_latissima_F_contig869_16549_1) or (S_latissima_F_contig122_1711_1) or (S_latissima_F_contig766_15516_1) or (S_latissima_F_contig8_15874_1 and S_latissima_F_contig412_11336_1) or (S_latissima_F_contig140_2959_1) or (S_latissima_F_contig412_11336_1) or (S_latissima_F_contig278_8630_1) or (S_latissima_F_contig241_7569_1) or (S_latissima_F_contig113_1073_1) or (S_latissima_F_contig1765_4887_1) or (S_latissima_F_contig1451_3298_1) or (S_latissima_F_contig376_10701_1) | -
ATP:3-phospho-D-glycerate 1-phosphotransferase | 3-phospho-D-glycerate + ATP ⇌ 3-phospho-D-glyceroyl phosphate + ADP | cytosol | - | (S_latissima_F_contig1531_3731_1) or (S_latissima_F_contig191_5523_1) or (S_latissima_F_contig71_14946_1) or (S_latissima_F_contig1091_740_1) or (S_latissima_F_contig609_13915_1) or (S_latissima_F_contig188_5360_1) or (S_latissima_F_contig114_1157_1) or (S_latissima_F_contig1533_3742_1 and S_latissima_F_contig188_5360_1) | -
D-Glyceraldehyde-3-phosphate:NAD+ oxidoreductase(phosphorylating) | D-glyceraldehyde 3-phosphate + phosphate + NAD+ ⇌ H+ + 3-phospho-D-glyceroyl phosphate + NADH | cytosol | - | (S_latissima_F_contig499_12507_1) or (S_latissima_F_contig716_15027_1) or (S_latissima_F_contig108_662_1) or (S_latissima_F_contig781_15688_1) or (S_latissima_F_contig2288_7072_1) or (S_latissima_F_contig1375_2788_1) or (S_latissima_F_contig621_14029_1) or (S_latissima_F_contig108_662_1 and S_latissima_F_contig1375_2788_1) | -
1,6-Diphosphofructose aldolase | β-D-fructofuranose 1,6-bisphosphate ⇌ D-glyceraldehyde 3-phosphate + glycerone phosphate | cytosol | - | (S_latissima_F_contig845_16328_1) or (S_latissima_F_contig1303_2305_1 and S_latissima_F_contig1303_2304_1) or (S_latissima_F_contig1931_5635_1) or (S_latissima_F_contig233_7257_1) or (S_latissima_F_contig1816_5121_1) or (S_latissima_F_contig849_16365_1) or (S_latissima_F_contig1022_201_1) or (S_latissima_F_contig1314_2396_1) or (S_latissima_F_contig504_12655_1) or (S_latissima_F_contig1303_2304_1) or (S_latissima_F_contig1303_2305_1) or (S_latissima_F_contig504_12655_1 and S_latissima_F_contig1022_201_1) or (S_latissima_F_contig826_16117_1) or (S_latissima_F_contig1303_2306_1) | -
D-Glyceraldehyde-3-phosphate ketol-isomerase | D-glyceraldehyde 3-phosphate ⇌ glycerone phosphate | cytosol | - | (S_latissima_F_contig621_14029_1) or (S_latissima_F_contig108_662_1) or (S_latissima_F_contig1225_1744_1) or (S_latissima_F_contig1269_2040_1 and S_latissima_F_contig1225_1744_1) or (S_latissima_F_contig188_5360_1) or (S_latissima_F_contig1269_2040_1) | -
D-fructose 1,6-diphosphatase | β-D-fructofuranose 1,6-bisphosphate + H2O → β-D-fructofuranose 6-phosphate + phosphate | cytosol | - | (S_latissima_F_contig1341_2537_1) or (S_latissima_F_contig356_10394_1) or (S_latissima_F_contig102_191_1) or (S_latissima_F_contig5_12533_1) or (S_latissima_F_contig31_9476_1) or (S_latissima_F_contig606_13884_1) or (S_latissima_F_contig713_14991_1) or (S_latissima_F_contig2210_6821_1) or (S_latissima_F_contig31_9476_1 and S_latissima_F_contig356_10394_1) | -
beta-D-Glucose 6-phosphate ketol-isomerase | α-D-glucose 6-phosphate ⇌ β-D-fructofuranose 6-phosphate | cytosol | - | (S_latissima_F_contig1618_4210_1) or (S_latissima_F_contig2287_7071_1) or (S_latissima_F_contig42_11440_1) or (S_latissima_F_contig618_13994_1) or (S_latissima_F_contig1618_4210_1 and S_latissima_F_contig2287_7071_1) | -
(S)-malate:NAD+ oxidoreductase | (S)-malate + NAD+ ⇌ oxaloacetate + NADH + H+ | cytosol | - | (S_latissima_F_contig165_4368_1) or (S_latissima_F_contig376_10705_1) or (S_latissima_F_contig1076_646_1) or (S_latissima_F_contig2738_8534_1) or (S_latissima_F_contig406_11232_1) | -
(S)-Malate:NADP+ oxidoreductase(oxaloacetate-decarboxylating) | (S)-malate + NADP+ → pyruvate + CO2 + NADPH | cytosol | - | (S_latissima_F_contig338_10101_1) or (S_latissima_F_contig139_2876_1) or (S_latissima_F_contig2305_7178_1) or (S_latissima_F_contig665_14408_1) or (S_latissima_F_contig1131_1103_1) | -

Genes: S_latissima_F_contig139_2876_1, S_latissima_F_contig338_10101_1, S_latissima_F_contig665_14408_1, S_latissima_F_contig1131_1103_1, S_latissima_F_contig1728_4737_1, S_latissima_F_contig852_16417_1, S_latissima_F_contig3633_10522_1, S_latissima_F_contig714_15008_1, S_latissima_F_contig869_16549_1, S_latissima_F_contig122_1711_1, S_latissima_F_contig766_15516_1, S_latissima_F_contig8_15874_1, S_latissima_F_contig412_11336_1, S_latissima_F_contig140_2959_1, S_latissima_F_contig278_8630_1, S_latissima_F_contig241_7569_1, S_latissima_F_contig113_1073_1, S_latissima_F_contig1765_4887_1, S_latissima_F_contig1451_3298_1, S_latissima_F_contig376_10701_1, S_latissima_F_contig845_16328_1, S_latissima_F_contig1303_2305_1, S_latissima_F_contig1303_2304_1, S_latissima_F_contig1931_5635_1, S_latissima_F_contig233_7257_1, S_latissima_F_contig1816_5121_1, S_latissima_F_contig849_16365_1, S_latissima_F_contig1022_201_1, S_latissima_F_contig1314_2396_1, S_latissima_F_contig504_12655_1, S_latissima_F_contig826_16117_1, S_latissima_F_contig1303_2306_1, S_latissima_F_contig1341_2537_1, S_latissima_F_contig356_10394_1, S_latissima_F_contig102_191_1, S_latissima_F_contig5_12533_1, S_latissima_F_contig31_9476_1, S_latissima_F_contig606_13884_1, S_latissima_F_contig713_14991_1, S_latissima_F_contig2210_6821_1, S_latissima_F_contig499_12507_1, S_latissima_F_contig716_15027_1, S_latissima_F_contig108_662_1, S_latissima_F_contig781_15688_1, S_latissima_F_contig2288_7072_1, S_latissima_F_contig1375_2788_1, S_latissima_F_contig621_14029_1, S_latissima_F_contig165_4368_1, S_latissima_F_contig376_10705_1, S_latissima_F_contig1076_646_1, S_latissima_F_contig2738_8534_1, S_latissima_F_contig406_11232_1, S_latissima_F_contig2305_7178_1, S_latissima_F_contig1279_2103_1, S_latissima_F_contig2802_8733_1, S_latissima_F_contig1618_4210_1, S_latissima_F_contig2287_7071_1, S_latissima_F_contig42_11440_1, S_latissima_F_contig618_13994_1, S_latissima_F_contig1531_3731_1, S_latissima_F_contig191_5523_1, S_latissima_F_contig71_14946_1, S_latissima_F_contig1091_740_1, S_latissima_F_contig609_13915_1, S_latissima_F_contig188_5360_1, S_latissima_F_contig114_1157_1, S_latissima_F_contig1533_3742_1, S_latissima_F_contig1225_1744_1, S_latissima_F_contig1269_2040_1

Subsystem: gluconeogenesis I